Lipid IV(A) biosynthesis in Thauera aromatica K172

Class: Glycolipid biosynthesis. Proteins placed by automatic annotation (unreviewed entries).

Sub-pathway: lipid IV(A) from (3R)-3-hydroxytetradecanoyl-[acyl-carrier-protein] and UDP-N-acetyl-alpha-D-glucosamine
Step 1 of 6: acyl-[acyl-carrier-protein]--UDP-N-acetylglucosamine O-acyltransferase (EC 2.3.1.129). Genes: lpxA (Tharo_2055, A0A2R4BNQ4)
  a (3R)-hydroxyacyl-[ACP] + UDP-N-acetyl-alpha-D-glucosamine = a UDP-3-O-[(3R)-3-hydroxyacyl]-N-acetyl-alpha-D-glucosamine + holo-[ACP] [RHEA:67812]
Step 2 of 6: UDP-3-O-acyl-N-acetylglucosamine deacetylase (EC 3.5.1.108). Genes: lpxC (Tharo_0930, A0A2R4BKT0)
  a UDP-3-O-[(3R)-3-hydroxyacyl]-N-acetyl-alpha-D-glucosamine + H2O = a UDP-3-O-[(3R)-3-hydroxyacyl]-alpha-D-glucosamine + acetate [RHEA:67816]
Step 4 of 6: UDP-2,3-diacylglucosamine diphosphatase (EC 3.6.1.54). Genes: lpxH (Tharo_1197, A0A2R4BLD5)
  UDP-2-N,3-O-bis[(3R)-3-hydroxytetradecanoyl]-alpha-D-glucosamine + H2O = 2-N,3-O-bis[(3R)-3-hydroxytetradecanoyl]-alpha-D-glucosaminyl 1-phosphate + UMP + 2 H(+) [RHEA:25213]
Step 6 of 6: tetraacyldisaccharide 4'-kinase (EC 2.7.1.130). Genes: lpxK (Tharo_2193, A0A2R4BP26)
  a lipid A disaccharide + ATP = a lipid IVA + ADP + H(+) [RHEA:67840]
